NADH dehydrogenase in Litorilituus sediminis JCM 17549

Genome GCF_004295665.1 (Gammaproteobacteria); 4 of 15 orthologous groups present.

- NuoL, Membrane H+-translocase/NADH:ubiquinone oxidoreductase subunit 5 (chain L)/Multisubunit Na+/H+ antiporter, MnhA subunit (COG1009; EC 7.1.1.2): EMK97_RS17455 (WP_130604060.1, 930 aa)
- NuoI, Formate hydrogenlyase subunit 6/NADH:ubiquinone oxidoreductase 23 kD subunit (chain I) (COG1143; EC 7.1.1.2): EMK97_RS03600 (WP_211342264.1, 252 aa)
- NuoF, NADH:ubiquinone oxidoreductase, NADH-binding 51 kD subunit (chain F) (COG1894; EC 7.1.1.2): EMK97_RS01125 (WP_130598641.1, 561 aa)
- NuoE, NADH:ubiquinone oxidoreductase 24 kD subunit (chain E) (COG1905; EC 7.1.1.2): EMK97_RS01125 (WP_130598641.1, 561 aa)
Not found in this genome: NuoB (COG0377), NuoD (COG0649), NuoK (COG0713), NuoA (COG0838), NuoJ (COG0839), NuoC (COG0852), NuoH (COG1005), NuoN (COG1007), NuoM (COG1008), NuoG (COG1034), NDUFA12 (COG3761)
